One subsystem of KBase model GCF_000013865.1, a genome-scale metabolic model of Polaromonas sp. JS666: 55 reactions and 71 genes.
The model file names no subsystems; reactions are grouped by the subsystem or pathway that their identifiers have in BiGG, VMH, KEGG or MetaCyc, so a group may be only a fragment of its pathway.

1. Transport of dicarboxylates, extracellular, EC 2.A.56.-.-
   H+ [extracellular space] + Fumarate [extracellular space] <-> H+ [cytosol] + Fumarate [cytosol]
   Genes: (BPRO_RS14125 and BPRO_RS14760 and BPRO_RS25495 and BPRO_RS00175 and BPRO_RS22505 and BPRO_RS15520 and BPRO_RS23700 and BPRO_RS19800 and BPRO_RS07250 and BPRO_RS22900 and BPRO_RS14140 and BPRO_RS20235 and BPRO_RS02710 and BPRO_RS06380 and BPRO_RS10985) or BPRO_RS07065

2. Transport of succinate, extracellular, EC 2.A.56.-.-
   Succinate [extracellular space] + H+ [extracellular space] <-> Succinate [cytosol] + H+ [cytosol]
   Genes: (BPRO_RS14125 and BPRO_RS14760 and BPRO_RS25495 and BPRO_RS00175 and BPRO_RS22505 and BPRO_RS15520 and BPRO_RS23700 and BPRO_RS19800 and BPRO_RS07250 and BPRO_RS22900 and BPRO_RS14140 and BPRO_RS20235 and BPRO_RS02710 and BPRO_RS06380 and BPRO_RS10985) or BPRO_RS07065

3. L-methionine R-oxide transport via ABC system
   H2O [cytosol] + ATP [cytosol] + L-methionine R-oxide [extracellular space] -> ADP [cytosol] + Phosphate [cytosol] + H+ [cytosol] + L-methionine R-oxide [cytosol]
   Genes: BPRO_RS11765

4. Lead (Pb+2) ABC transporter
   H2O [cytosol] + ATP [cytosol] + Pb [cytosol] -> ADP [cytosol] + Phosphate [cytosol] + H+ [cytosol] + Pb [extracellular space]
   Genes: BPRO_RS17465 and BPRO_RS05820 and BPRO_RS08020 and BPRO_RS24375

5. oligopeptide-transporting ATPase, EC 3.6.3.23, 3.A.1.5.-
   H2O [cytosol] + ATP [cytosol] + L-alanylglycine [extracellular space] -> ADP [cytosol] + Phosphate [cytosol] + H+ [cytosol] + L-alanylglycine [cytosol]
   Genes: (BPRO_RS01905 and BPRO_RS03245 and BPRO_RS21995 and BPRO_RS12560 and BPRO_RS21675) or (BPRO_RS02105 and BPRO_RS12035) or (BPRO_RS01910 and BPRO_RS02100 and BPRO_RS22000 and BPRO_RS21945 and BPRO_RS03240 and BPRO_RS21680) or (BPRO_RS03225 and BPRO_RS14010 and BPRO_RS21955 and BPRO_RS01890 and BPRO_RS07190 and BPRO_RS00700 and BPRO_RS12580) or (BPRO_RS02115 and BPRO_RS21710)

6. Dipeptide transport via ABC system (ala-thr), EC 3.A.1.5.-
   H2O [cytosol] + ATP [cytosol] + ala-L-Thr-L [extracellular space] -> ADP [cytosol] + Phosphate [cytosol] + H+ [cytosol] + ala-L-Thr-L [cytosol]
   Genes: (BPRO_RS01905 and BPRO_RS03245 and BPRO_RS21995 and BPRO_RS12560 and BPRO_RS21675) or (BPRO_RS02105 and BPRO_RS12035) or (BPRO_RS01910 and BPRO_RS22000 and BPRO_RS02100 and BPRO_RS21945 and BPRO_RS03240 and BPRO_RS21680) or (BPRO_RS03225 and BPRO_RS14010 and BPRO_RS21955 and BPRO_RS01890 and BPRO_RS07190 and BPRO_RS00700 and BPRO_RS12580) or (BPRO_RS02115 and BPRO_RS21710)

7. phosphate ABC transporter permease protein
   PPi [cytosol] + H+ [cytosol] -> PPi [extracellular space] + H+ [extracellular space]
   Genes: BPRO_RS08400

8. Dipeptide transport via ABC system (ala-glu), EC 3.A.1.5.-
   H2O [cytosol] + ATP [cytosol] + ala-L-glu-L [extracellular space] -> ADP [cytosol] + Phosphate [cytosol] + H+ [cytosol] + ala-L-glu-L [cytosol]
   Genes: (BPRO_RS01905 and BPRO_RS03245 and BPRO_RS21995 and BPRO_RS12560 and BPRO_RS21675) or (BPRO_RS02105 and BPRO_RS12035) or (BPRO_RS22000 and BPRO_RS01910 and BPRO_RS02100 and BPRO_RS21945 and BPRO_RS03240 and BPRO_RS21680) or (BPRO_RS03225 and BPRO_RS14010 and BPRO_RS21955 and BPRO_RS01890 and BPRO_RS07190 and BPRO_RS00700 and BPRO_RS12580) or (BPRO_RS02115 and BPRO_RS21710)

9. salicin transport via PEP:Pyr PTS
   Phosphoenolpyruvate [cytosol] + Salicin [extracellular space] <-> Pyruvate [cytosol] + Salicin-6P [cytosol]
   Genes: BPRO_RS01505

10. oligopeptide-transporting ATPase, EC 3.6.3.23, 3.A.1.5.-
   H2O [cytosol] + ATP [cytosol] + Cys-Gly [extracellular space] -> ADP [cytosol] + Phosphate [cytosol] + H+ [cytosol] + Cys-Gly [cytosol]
   Genes: (BPRO_RS01905 and BPRO_RS03245 and BPRO_RS21995 and BPRO_RS12560 and BPRO_RS21675) or (BPRO_RS02105 and BPRO_RS12035) or (BPRO_RS01910 and BPRO_RS22000 and BPRO_RS02100 and BPRO_RS21945 and BPRO_RS03240 and BPRO_RS21680) or (BPRO_RS03225 and BPRO_RS14010 and BPRO_RS21955 and BPRO_RS01890 and BPRO_RS07190 and BPRO_RS00700 and BPRO_RS12580) or (BPRO_RS02115 and BPRO_RS21710)

11. Ammonia transport via diffusion
   NH3 [extracellular space] <-> NH3 [cytosol]
   Genes: BPRO_RS00920 and BPRO_RS24470

12. oligopeptide-transporting ATPase, EC 3.6.3.23, 3.A.1.5.-
   H2O [cytosol] + ATP [cytosol] + Gly-Met [extracellular space] -> ADP [cytosol] + Phosphate [cytosol] + H+ [cytosol] + Gly-Met [cytosol]
   Genes: (BPRO_RS01905 and BPRO_RS03245 and BPRO_RS21995 and BPRO_RS12560 and BPRO_RS21675) or (BPRO_RS02105 and BPRO_RS12035) or (BPRO_RS22000 and BPRO_RS01910 and BPRO_RS02100 and BPRO_RS21945 and BPRO_RS03240 and BPRO_RS21680) or (BPRO_RS03225 and BPRO_RS14010 and BPRO_RS21955 and BPRO_RS01890 and BPRO_RS00700 and BPRO_RS07190 and BPRO_RS12580) or (BPRO_RS02115 and BPRO_RS21710)

13. cytochrome oxidase bo3 (ubiquinol-8: 2.5 protons)
   0.5 O2 [cytosol] + 2.5 H+ [cytosol] + Ubiquinol-8 [cytosol] -> H2O [cytosol] + 2.5 H+ [extracellular space] + Ubiquinone-8 [cytosol]
   Genes: (BPRO_RS20560 and BPRO_RS20565) or BPRO_RS17970 or (BPRO_RS04035 and BPRO_RS17485 and BPRO_RS04030)

14. oligopeptide-transporting ATPase, EC 3.6.3.23, 3.A.1.5.-
   H2O [cytosol] + ATP [cytosol] + ala-L-asp-L [extracellular space] -> ADP [cytosol] + Phosphate [cytosol] + H+ [cytosol] + ala-L-asp-L [cytosol]
   Genes: (BPRO_RS01905 and BPRO_RS03245 and BPRO_RS21995 and BPRO_RS12560 and BPRO_RS21675) or (BPRO_RS02105 and BPRO_RS12035) or (BPRO_RS01910 and BPRO_RS02100 and BPRO_RS22000 and BPRO_RS21945 and BPRO_RS03240 and BPRO_RS21680) or (BPRO_RS03225 and BPRO_RS14010 and BPRO_RS21955 and BPRO_RS01890 and BPRO_RS07190 and BPRO_RS00700 and BPRO_RS12580) or (BPRO_RS02115 and BPRO_RS21710)

15. Gly-Phe ABC transporters, EC 3.A.1.5.-
   H2O [cytosol] + ATP [cytosol] + Gly-Phe [extracellular space] -> ADP [cytosol] + Phosphate [cytosol] + H+ [cytosol] + Gly-Phe [cytosol]
   Genes: (BPRO_RS01905 and BPRO_RS03245 and BPRO_RS21995 and BPRO_RS12560 and BPRO_RS21675) or (BPRO_RS02105 and BPRO_RS12035) or (BPRO_RS01910 and BPRO_RS22000 and BPRO_RS02100 and BPRO_RS21945 and BPRO_RS03240 and BPRO_RS21680) or (BPRO_RS03225 and BPRO_RS14010 and BPRO_RS21955 and BPRO_RS01890 and BPRO_RS07190 and BPRO_RS00700 and BPRO_RS12580) or (BPRO_RS02115 and BPRO_RS21710)

16. ferrichrome transport via ABC system
   H2O [cytosol] + ATP [cytosol] + Ferrichrome [extracellular space] -> ADP [cytosol] + Phosphate [cytosol] + H+ [cytosol] + Ferrichrome [cytosol]
   Genes: BPRO_RS23915

17. Gly-Cys ABC transporters, EC 3.A.1.5.-
   H2O [cytosol] + ATP [cytosol] + Gly-Cys [extracellular space] -> ADP [cytosol] + Phosphate [cytosol] + H+ [cytosol] + Gly-Cys [cytosol]
   Genes: (BPRO_RS01905 and BPRO_RS03245 and BPRO_RS21995 and BPRO_RS12560 and BPRO_RS21675) or (BPRO_RS02105 and BPRO_RS12035) or (BPRO_RS01910 and BPRO_RS22000 and BPRO_RS02100 and BPRO_RS21945 and BPRO_RS03240 and BPRO_RS21680) or (BPRO_RS03225 and BPRO_RS14010 and BPRO_RS21955 and BPRO_RS01890 and BPRO_RS07190 and BPRO_RS00700 and BPRO_RS12580) or (BPRO_RS02115 and BPRO_RS21710)

18. oligopeptide-transporting ATPase, EC 3.6.3.23, 3.A.1.5.-
   H2O [cytosol] + ATP [cytosol] + Gly-Gln [extracellular space] -> ADP [cytosol] + Phosphate [cytosol] + H+ [cytosol] + Gly-Gln [cytosol]
   Genes: (BPRO_RS01905 and BPRO_RS03245 and BPRO_RS21995 and BPRO_RS12560 and BPRO_RS21675) or (BPRO_RS02105 and BPRO_RS12035) or (BPRO_RS01910 and BPRO_RS22000 and BPRO_RS02100 and BPRO_RS21945 and BPRO_RS03240 and BPRO_RS21680) or (BPRO_RS03225 and BPRO_RS14010 and BPRO_RS21955 and BPRO_RS01890 and BPRO_RS07190 and BPRO_RS00700 and BPRO_RS12580) or (BPRO_RS02115 and BPRO_RS21710)

19. allantoin transport in via proton symport
   H+ [extracellular space] + Allantoin [extracellular space] <-> H+ [cytosol] + Allantoin [cytosol]
   Genes: BPRO_RS17865

20. iron (III) dicitrate transport via ABC system
   H2O [cytosol] + ATP [cytosol] + 2 Citrate [extracellular space] + fe3 [extracellular space] -> ADP [cytosol] + Phosphate [cytosol] + H+ [cytosol] + 2 Citrate [cytosol] + fe3 [cytosol]
   Genes: BPRO_RS13830

21. ATP phosphohydrolase (vitamin B12-importing), EC 3.6.3.33
   H2O [cytosol] + ATP [cytosol] + Vitamin B12r [extracellular space] -> ADP [cytosol] + Phosphate [cytosol] + H+ [cytosol] + Vitamin B12r [cytosol]
   Genes: BPRO_RS13835

22. Heme transport via ABC system
   H2O [cytosol] + ATP [cytosol] + Heme [extracellular space] -> ADP [cytosol] + Phosphate [cytosol] + Heme [cytosol] + H+ [cytosol]
   Genes: BPRO_RS23915

23. cytosine transport in via proton symport
   H+ [extracellular space] + Cytosine [extracellular space] <-> H+ [cytosol] + Cytosine [cytosol]
   Genes: BPRO_RS17865

24. Thiamine transporter
   H+ [extracellular space] + Thiamin [extracellular space] <-> H+ [cytosol] + Thiamin [cytosol]
   Genes: BPRO_RS17865

25. Inorganic phosphate transporter, EC 2.A.20.-.-
   Phosphate [cytosol] + H+ [cytosol] -> Phosphate [extracellular space] + H+ [extracellular space]
   Genes: BPRO_RS08400

26. ZN2t4
   Zn2+ [cytosol] + H+ [extracellular space] + K+ [extracellular space] <-> Zn2+ [extracellular space] + H+ [cytosol] + K+ [cytosol]
   Genes: BPRO_RS20475 and BPRO_RS17390

27. Gly-Try ABC transporters, EC 3.A.1.5.-
   H2O [cytosol] + ATP [cytosol] + Gly-Tyr [extracellular space] -> ADP [cytosol] + Phosphate [cytosol] + H+ [cytosol] + Gly-Tyr [cytosol]
   Genes: (BPRO_RS01905 and BPRO_RS03245 and BPRO_RS21995 and BPRO_RS12560 and BPRO_RS21675) or (BPRO_RS02105 and BPRO_RS12035) or (BPRO_RS01910 and BPRO_RS22000 and BPRO_RS02100 and BPRO_RS21945 and BPRO_RS03240 and BPRO_RS21680) or (BPRO_RS03225 and BPRO_RS14010 and BPRO_RS21955 and BPRO_RS01890 and BPRO_RS07190 and BPRO_RS00700 and BPRO_RS12580) or (BPRO_RS02115 and BPRO_RS21710)

28. cobalt transport in/out via permease (no H+)
   Co2+ [cytosol] <-> Co2+ [extracellular space]
   Genes: BPRO_RS17680 and BPRO_RS23090 and BPRO_RS01225

29. L-methionine S-oxide transport via ABC system
   H2O [cytosol] + ATP [cytosol] + L-Methionine S-oxide [extracellular space] -> ADP [cytosol] + Phosphate [cytosol] + H+ [cytosol] + L-Methionine S-oxide [cytosol]
   Genes: BPRO_RS11765

30. oligopeptide-transporting ATPase, EC 3.6.3.23, 3.A.1.5.-
   H2O [cytosol] + ATP [cytosol] + Ala-Leu [extracellular space] -> ADP [cytosol] + Phosphate [cytosol] + H+ [cytosol] + Ala-Leu [cytosol]
   Genes: (BPRO_RS01905 and BPRO_RS03245 and BPRO_RS21995 and BPRO_RS12560 and BPRO_RS21675) or (BPRO_RS02105 and BPRO_RS12035) or (BPRO_RS22000 and BPRO_RS02100 and BPRO_RS01910 and BPRO_RS21945 and BPRO_RS03240 and BPRO_RS21680) or (BPRO_RS03225 and BPRO_RS14010 and BPRO_RS21955 and BPRO_RS01890 and BPRO_RS07190 and BPRO_RS00700 and BPRO_RS12580) or (BPRO_RS02115 and BPRO_RS21710)

31. nitrate-transporting ATPase, EC 3.6.3.26, 7.3.2.e
   H2O [cytosol] + ATP [cytosol] + Nitrate [extracellular space] -> ADP [cytosol] + Phosphate [cytosol] + H+ [cytosol] + Nitrate [cytosol]
   Genes: BPRO_RS14605

32. nitrate transport in via proton symport
   H+ [extracellular space] + Nitrate [extracellular space] <-> H+ [cytosol] + Nitrate [cytosol]
   Genes: BPRO_RS23000 and BPRO_RS16360

33. cadminum transport out via antiport
   H+ [extracellular space] + K+ [extracellular space] + Cd2+ [cytosol] <-> H+ [cytosol] + K+ [cytosol] + Cd2+ [extracellular space]
   Genes: BPRO_RS20475 and BPRO_RS17390

34. oligopeptide-transporting ATPase, EC 3.6.3.23
   H2O [cytosol] + ATP [cytosol] + gly-asp-L [extracellular space] -> ADP [cytosol] + Phosphate [cytosol] + H+ [cytosol] + gly-asp-L [cytosol]
   Genes: (BPRO_RS01905 and BPRO_RS03245 and BPRO_RS21995 and BPRO_RS12560 and BPRO_RS21675) or (BPRO_RS02105 and BPRO_RS12035) or (BPRO_RS22000 and BPRO_RS01910 and BPRO_RS02100 and BPRO_RS21945 and BPRO_RS03240 and BPRO_RS21680) or (BPRO_RS03225 and BPRO_RS14010 and BPRO_RS21955 and BPRO_RS01890 and BPRO_RS07190 and BPRO_RS00700 and BPRO_RS12580) or (BPRO_RS02115 and BPRO_RS21710)

35. Fe(III)dicitrate-ABC transport, EC 3.6.3.34, 7.2.2.r
   H2O [cytosol] + ATP [cytosol] + Fe(III)dicitrate [extracellular space] -> ADP [cytosol] + Phosphate [cytosol] + H+ [cytosol] + Fe(III)dicitrate [cytosol]
   Genes: BPRO_RS13830

36. Dipeptide transport via ABC system (gly-pro-L), EC 3.A.1.5.-
   H2O [cytosol] + ATP [cytosol] + gly-pro-L [extracellular space] -> ADP [cytosol] + Phosphate [cytosol] + H+ [cytosol] + gly-pro-L [cytosol]
   Genes: (BPRO_RS01905 and BPRO_RS03245 and BPRO_RS21995 and BPRO_RS12560 and BPRO_RS21675) or (BPRO_RS02105 and BPRO_RS12035) or (BPRO_RS22000 and BPRO_RS01910 and BPRO_RS02100 and BPRO_RS21945 and BPRO_RS03240 and BPRO_RS21680) or (BPRO_RS03225 and BPRO_RS14010 and BPRO_RS21955 and BPRO_RS01890 and BPRO_RS07190 and BPRO_RS00700 and BPRO_RS12580) or (BPRO_RS02115 and BPRO_RS21710)

37. sulfate transport in via proton symport, EC 2.A.53.-.-
   Sulfate [extracellular space] + H+ [extracellular space] <-> Sulfate [cytosol] + H+ [cytosol]
   Genes: BPRO_RS28145

38. cytochrome-c oxidase (H+/e- = 2), EC 1.9.3.1
   0.5 O2 [cytosol] + 6 H+ [cytosol] + 2 Cytochrome c2+ [cytosol] <-> H2O [cytosol] + 4 H+ [extracellular space] + 2 Cytochrome c3+ [cytosol]
   Genes: BPRO_RS06185 and BPRO_RS17735 and BPRO_RS06170 and BPRO_RS06165

39. Gly-Leu ABC transporters, EC 3.A.1.5.-
   H2O [cytosol] + ATP [cytosol] + Gly-Leu [extracellular space] -> ADP [cytosol] + Phosphate [cytosol] + H+ [cytosol] + Gly-Leu [cytosol]
   Genes: (BPRO_RS01905 and BPRO_RS03245 and BPRO_RS21995 and BPRO_RS12560 and BPRO_RS21675) or (BPRO_RS02105 and BPRO_RS12035) or (BPRO_RS22000 and BPRO_RS02100 and BPRO_RS01910 and BPRO_RS21945 and BPRO_RS03240 and BPRO_RS21680) or (BPRO_RS03225 and BPRO_RS14010 and BPRO_RS21955 and BPRO_RS01890 and BPRO_RS07190 and BPRO_RS00700 and BPRO_RS12580) or (BPRO_RS02115 and BPRO_RS21710)

40. O2 transport via diffusion
   O2 [extracellular space] <-> O2 [cytosol]

41. Vitamin ABC transport
   H2O [cytosol] + ATP [cytosol] + Vitamin B12 [extracellular space] -> ADP [cytosol] + Phosphate [cytosol] + H+ [cytosol] + Vitamin B12 [cytosol]
   Genes: BPRO_RS13835

42. Dipeptide transport via ABC system (gly-glu)
   H2O [cytosol] + ATP [cytosol] + gly-glu-L [extracellular space] -> ADP [cytosol] + Phosphate [cytosol] + H+ [cytosol] + gly-glu-L [cytosol]
   Genes: (BPRO_RS01905 and BPRO_RS03245 and BPRO_RS21995 and BPRO_RS12560 and BPRO_RS21675) or (BPRO_RS02105 and BPRO_RS12035) or (BPRO_RS01910 and BPRO_RS02100 and BPRO_RS22000 and BPRO_RS21945 and BPRO_RS03240 and BPRO_RS21680) or (BPRO_RS03225 and BPRO_RS14010 and BPRO_RS21955 and BPRO_RS01890 and BPRO_RS07190 and BPRO_RS00700 and BPRO_RS12580) or (BPRO_RS02115 and BPRO_RS21710)

43. oligopeptide-transporting ATPase, EC 3.6.3.23, 3.A.1.5.-
   H2O [cytosol] + ATP [cytosol] + Ala-Gln [extracellular space] -> ADP [cytosol] + Phosphate [cytosol] + H+ [cytosol] + Ala-Gln [cytosol]
   Genes: (BPRO_RS01905 and BPRO_RS03245 and BPRO_RS21995 and BPRO_RS12560 and BPRO_RS21675) or (BPRO_RS02105 and BPRO_RS12035) or (BPRO_RS01910 and BPRO_RS22000 and BPRO_RS02100 and BPRO_RS21945 and BPRO_RS03240 and BPRO_RS21680) or (BPRO_RS03225 and BPRO_RS14010 and BPRO_RS21955 and BPRO_RS01890 and BPRO_RS07190 and BPRO_RS00700 and BPRO_RS12580) or (BPRO_RS02115 and BPRO_RS21710)

44. Uracil permease, EC 2.A.40.-.-
   H+ [extracellular space] + Uracil [extracellular space] <-> H+ [cytosol] + Uracil [cytosol]
   Genes: BPRO_RS17865 or BPRO_RS00590

45. Dipeptide transport via ABC system (met-ala), EC 3.A.1.5.-
   H2O [cytosol] + ATP [cytosol] + met-L-ala-L [extracellular space] -> ADP [cytosol] + Phosphate [cytosol] + H+ [cytosol] + met-L-ala-L [cytosol]
   Genes: (BPRO_RS01905 and BPRO_RS03245 and BPRO_RS21995 and BPRO_RS12560 and BPRO_RS21675) or (BPRO_RS02105 and BPRO_RS12035) or (BPRO_RS01910 and BPRO_RS22000 and BPRO_RS02100 and BPRO_RS21945 and BPRO_RS03240 and BPRO_RS21680) or (BPRO_RS03225 and BPRO_RS14010 and BPRO_RS21955 and BPRO_RS01890 and BPRO_RS07190 and BPRO_RS00700 and BPRO_RS12580) or (BPRO_RS02115 and BPRO_RS21710)

46. Dipeptide transport via ABC system (gly-asn), EC 3.A.1.5.-
   H2O [cytosol] + ATP [cytosol] + gly-asn-L [extracellular space] -> ADP [cytosol] + Phosphate [cytosol] + H+ [cytosol] + gly-asn-L [cytosol]
   Genes: (BPRO_RS01905 and BPRO_RS03245 and BPRO_RS21995 and BPRO_RS12560 and BPRO_RS21675) or (BPRO_RS02105 and BPRO_RS12035) or (BPRO_RS01910 and BPRO_RS22000 and BPRO_RS02100 and BPRO_RS21945 and BPRO_RS03240 and BPRO_RS21680) or (BPRO_RS03225 and BPRO_RS14010 and BPRO_RS21955 and BPRO_RS01890 and BPRO_RS07190 and BPRO_RS00700 and BPRO_RS12580) or (BPRO_RS02115 and BPRO_RS21710)

47. oligopeptide-transporting ATPase, EC 3.6.3.23, 3.A.1.5.-
   H2O [cytosol] + ATP [cytosol] + Ala-His [extracellular space] -> ADP [cytosol] + Phosphate [cytosol] + H+ [cytosol] + Ala-His [cytosol]
   Genes: (BPRO_RS01905 and BPRO_RS03245 and BPRO_RS21995 and BPRO_RS12560 and BPRO_RS21675) or (BPRO_RS02105 and BPRO_RS12035) or (BPRO_RS22000 and BPRO_RS01910 and BPRO_RS02100 and BPRO_RS21945 and BPRO_RS03240 and BPRO_RS21680) or (BPRO_RS03225 and BPRO_RS14010 and BPRO_RS21955 and BPRO_RS01890 and BPRO_RS07190 and BPRO_RS00700 and BPRO_RS12580) or (BPRO_RS02115 and BPRO_RS21710)

48. Maltose permease MAL31, EC 2.A.56.-.-
   H+ [extracellular space] + L-Malate [extracellular space] <-> H+ [cytosol] + L-Malate [cytosol]
   Genes: BPRO_RS07065

49. CO2 transporter via diffusion
   CO2 [extracellular space] <-> CO2 [cytosol]

50. transport of 4-hydroxybenzyl alcohol [extraorganism-cytosol](passive)
   4-Hydroxy-benzylalcohol [cytosol] -> 4-Hydroxy-benzylalcohol [extracellular space]

51. chlorideion transport out via diffusion
   Cl- [extracellular space] -> Cl- [cytosol]

52. Copper transport via ABC system
   H2O [cytosol] + ATP [cytosol] + Cu2+ [extracellular space] -> ADP [cytosol] + Phosphate [cytosol] + Cu2+ [cytosol] + H+ [cytosol]
   Genes: BPRO_RS17465 and BPRO_RS05820 and BPRO_RS08020 and BPRO_RS24375

53. Copper-transporting ATPase, EC 3.6.3.-, 3.6.3.4, 3.A.3.-.-
   H2O [cytosol] + ATP [cytosol] + Cu2+ [cytosol] -> ADP [cytosol] + Phosphate [cytosol] + Cu2+ [extracellular space] + H+ [cytosol]
   Genes: BPRO_RS17465 and BPRO_RS05820 and BPRO_RS08020 and BPRO_RS24375

54. Mg2+-importing ATPase, EC 3.6.3.2, 7.2.2.m
   H2O [cytosol] + ATP [cytosol] + Mg [extracellular space] -> ADP [cytosol] + Phosphate [cytosol] + H+ [cytosol] + Mg [cytosol]

55. magnesium transport in/out via permease (no H+), EC 1.A.35.-.-
   Mg [cytosol] <-> Mg [extracellular space]
   Genes: BPRO_RS17680 and BPRO_RS23090 and BPRO_RS01225

Genes: BPRO_RS14125, BPRO_RS14760, BPRO_RS25495, BPRO_RS00175, BPRO_RS22505, BPRO_RS15520, BPRO_RS23700, BPRO_RS19800, BPRO_RS07250, BPRO_RS22900, BPRO_RS14140, BPRO_RS20235, BPRO_RS02710, BPRO_RS06380, BPRO_RS10985, BPRO_RS07065, BPRO_RS11765, BPRO_RS17465, BPRO_RS05820, BPRO_RS08020, BPRO_RS24375, BPRO_RS01905, BPRO_RS03245, BPRO_RS21995, BPRO_RS12560, BPRO_RS21675, BPRO_RS02105, BPRO_RS12035, BPRO_RS01910, BPRO_RS02100, BPRO_RS22000, BPRO_RS21945, BPRO_RS03240, BPRO_RS21680, BPRO_RS03225, BPRO_RS14010, BPRO_RS21955, BPRO_RS01890, BPRO_RS07190, BPRO_RS00700, BPRO_RS12580, BPRO_RS02115, BPRO_RS21710, BPRO_RS08400, BPRO_RS01505, BPRO_RS00920, BPRO_RS24470, BPRO_RS20560, BPRO_RS20565, BPRO_RS17970, BPRO_RS04035, BPRO_RS17485, BPRO_RS04030, BPRO_RS23915, BPRO_RS17865, BPRO_RS13830, BPRO_RS13835, BPRO_RS20475, BPRO_RS17390, BPRO_RS17680, BPRO_RS23090, BPRO_RS01225, BPRO_RS14605, BPRO_RS23000, BPRO_RS16360, BPRO_RS28145, BPRO_RS06185, BPRO_RS17735, BPRO_RS06170, BPRO_RS06165, BPRO_RS00590

Subsystem: Transport